Organism: Beta vulgaris subsp. vulgaris
Source: MapMan bin assignment (MapMan store resource 534)

Genes assigned to this bin (2):
- bv3_050480_ygtx
- bv6_133120_pfnc

MapMan bin: Protein homeostasis > autophagy > initiation complex > accessory component ATG13
Identifier: 19.3.1.2
Parent bin: Protein homeostasis > autophagy > initiation complex
